Organism: Cytospora chrysosperma. Proteins placed by automatic annotation (unreviewed entries).

Other members. Genes: VSDG_00116 (A0A423WPP5)

Pathway: pyridoxal 5'-phosphate salvage (cofactor metabolism) in Cytospora chrysosperma.
